Phosphatidylinositol phosphate biosynthesis in Terrabacter aerolatus

Class: Phospholipid metabolism. Proteins placed by automatic annotation (unreviewed entries).

Member. Genes: TAE01_22880 (A0A512D1Z3)
  a CDP-1,2-diacyl-sn-glycerol + 1D-myo-inositol 3-phosphate = a 1,2-diacyl-sn-glycero-3-phospho-(1D-myo-inositol-3-phosphate) + CMP + H(+) [RHEA:60504]
  1,2-di-(9Z-octadecenoyl)-sn-glycero-3-cytidine-5'-diphosphate + 1D-myo-inositol 3-phosphate = 1,2-di-(9Z-octadecenoyl)-sn-glycero-3-phospho-(1D-myo-inositol-3-phosphate) + CMP + H(+) [RHEA:61216]
